menaquinol-4 biosynthesis II

Organism: Homo sapiens
Source: HumanCyc (gene list; steps from MetaCyc)
The source copy stores no step order; order and directions below are inferred from shared metabolites.

Reaction steps:
1. phylloquinone + H2O => menadione + phytol (EC 3.7.1.-; RXN-19670)
2. menadione + NADH + H+ => menadiol + NAD+ (EC 1.6.5.9; NADH-DEHYDROGENASE-QUINONE-RXN)
3. geranylgeranyl diphosphate + menadiol => menaquinol-4 + diphosphate (EC 2.5.1.M22; RXN-19669)
   enzyme: menadiol geranylgeranyltransferase, encoded by UBIAD1

Genes (1): UBIAD1

Identifier: PWY-7998
Synonyms: MK-4 biosynthesis; menaquinone-4 biosynthesis
Pathway class: Menaquinol Biosynthesis
Expected taxonomic range: Metazoa
